AGORA2 Bosea thiooxidans DSM 9653: genome-scale metabolic model of Bosea thiooxidans DSM 9653 (version 2.01)
AGORA2 reconstructs the metabolism of human-associated microbes: drafts from KBase/ModelSEED refined with the DEMETER pipeline (Heinken et al. 2023, PMID 36658342).

The model has 1439 reactions, 1293 metabolites and 917 genes. Metabolites by compartment: cytosol 1073, extracellular space 110, periplasm 110.

Subsystems (reactions, genes):
- Transport, periplasmatic: 233, 0
- Glycerophospholipid metabolism: 158, 22
- Fatty acid synthesis: 146, 60
- Exchange/demand reaction: 118, 111
- Nucleotide interconversion: 57, 37
- Valine, leucine, and isoleucine metabolism: 40, 53
- Cell wall biosynthesis: 31, 23
- Lipopolysaccharide biosynthesis: 30, 8
- Arginine and proline metabolism: 27, 39
- Pentose phosphate pathway: 27, 32
- Vitamin B12 metabolism: 27, 17
- Glycolysis/gluconeogenesis: 24, 40
- Folate metabolism: 20, 18
- Methionine and cysteine metabolism: 20, 20
- Reactions with no subsystem: 20, 17
- Glyoxylate and dicarboxylate metabolism: 19, 25
- Glycine, serine, alanine, and threonine metabolism: 19, 43
- Peptide metabolism: 18, 7
- Ubiquinone and other terpenoid-quinone biosynthesis: 17, 7
- Citric acid cycle: 17, 21
- Histidine metabolism: 17, 25
- Terpenoid backbone biosynthesis: 17, 8
- Pyrimidine catabolism: 16, 14
- Pyruvate metabolism: 15, 37
- Purine catabolism: 14, 13
- Vitamin B2 metabolism: 13, 10
- Phenylalanine metabolism: 13, 15
- Vitamin B6 metabolism: 12, 10
- Pyrimidine synthesis: 12, 16
- NAD metabolism: 12, 12
- Tryptophan metabolism: 11, 13
- Purine synthesis: 11, 13
- Pentose and glucuronate interconversions: 10, 11
- Butanoate metabolism: 10, 22
- CoA synthesis: 10, 9
- Thiamine metabolism: 10, 10
- Propanoate metabolism: 9, 24
- Fatty acid oxidation: 9, 11
- Aminosugar metabolism: 9, 18
- Glutamate metabolism: 9, 9
- Inositol phosphate metabolism: 8, 9
- Tyrosine metabolism: 8, 19
- Glutathione metabolism: 8, 19
- Alanine and aspartate metabolism: 8, 29
- Heme synthesis: 8, 7
- Fructose and mannose metabolism: 8, 11
- Urea cycle: 7, 11
- Lysine metabolism: 7, 11
- Ascorbate and aldarate metabolism: 6, 4
- Benzoate degradation: 5, 9
- Starch and sucrose metabolism: 5, 5
- Sulfur metabolism: 5, 8
- Unassigned: 5, 6
- Beta-alanine metabolism: 4, 10
- Nucleotide salvage pathway: 4, 4
- Biotin metabolism: 4, 5
- Galactose metabolism: 3, 8
- Cholesterol metabolism: 3, 2
- ROS detoxification: 3, 4
- Aminobenzoate degradation: 2, 4
- Transport, extracellular: 2, 2
- Nucleotide sugar metabolism: 2, 2
- Tetrahydrobiopterin metabolism: 2, 2
- Drug metabolism: 2, 0
- Nitrogen metabolism: 2, 2
- Others: 2, 2
- Carbon fixation pathways in prokaryotes: 1, 7
- Phosphonate and phosphinate metabolism: 1, 1
- tRNA Charging: 1, 1
- Miscellaneous: 1, 2
- Biosynthesis of siderophore group nonribosomal peptides: 1, 1
- Oxidative phosphorylation: 1, 1
- Selenoamino acid metabolism: 1, 1
- Methane metabolism: 1, 1
- Naphthalene degradation: 1, 1